acylated cyanidin galactoside biosynthesis

Organism: Glycine max
Source: SoyCyc table of 20230103 (computationally predicted pathway/genome database)

Identifier: PWY-7449
Pathway class: Anthocyanin Biosynthesis
Expected taxonomic range: Magnoliopsida
Expected taxonomic range: Magnoliopsida
References: PMID 18258692, 19203266, 1368363, 19652996, 12358498, 24186789, 9684371, 8717136, 21175894, 19641937

Summary (from the reference record of this pathway):
Many of the secondary metabolites accumulating in plants during organ development are anthocyanidin glycosides, for instance cyanidin galactosides detected in red kiwifruits [PMID 19203266] and apple skins [PMID 19652996] or acylated anthocyanidin glycosides found in carrots [PMID 1368363]. The attachment of glycosides to anthocyanidins, e.g. cyanidin confers color to the pigments and subsequent glycosylation and acylation is known to stabilize this effect [PMID 12358498]. The importance of glycosylation is emphasized by the observation that glycosyltransferases have been shown to belong to the most regulated steps in anthocyanin modification pathways [PMID 18258692]. Whereas in Actinidia (kiwi) [PMID 19203266], Malus (apple) [PMID 19652996] and Diospyros (persimmon) [PMID 19641937] anthocyanindin glycosides such as cyanidin 3-O-(β-D-xylosyl-(1→2)-β-D-galactoside) dominate carrot cell suspensions continue the anthocyanidin modification and further acylate anthocyanidin glycosides. The first committed, and probably rate-limiting step in the pathway is the galactosylation of cyanidin which is subsequently followed by the xylosylation of the resulting cyanidin-3-O-β-D-galactoside [PMID 8717136, 21175894, 19641937]. The formation of the anthocyanidin triglycoside which is supposedly carried out by a UDP-glucose:glucosyltransferase has not yet been described in the literature. However, the anthocyanidin triglycoside, i.e. cyanidin 3-O-(6-O-β-D-glucosyl-2-O-β-D-xylosyl-β-D-galactoside) is the substrate for the anthocyanidin glycoside acyltransferase(s) which accept either 1-O-sinapoyl-β-D-glucose, 1-O-feruloyl-β-D-glucose or 1-O-(4-coumaroyl)-β-D-glucose to form the corresponding acylated anthocyanidin triglucosides such as for instance cyanidin O-O-[6-O-(6-O-4-hydroxycinnamoyl-β-D-glucosyl)-2-O-β-D-xylosyl-β-D-galactoside] [PMID 24186789, 9684371].

Steps:
1. UDP-α-D-galactose + cyanidin => cyanidin-3-O-β-D-galactoside + UDP (EC 2.4.1.294; RXN-13960)
   enzyme: cyanidin 3-O-galactosyltransferase, encoded by Glyma.13G094300
2. UDP-α-D-xylose + cyanidin-3-O-β-D-galactoside => H+ + UDP + cyanidin 3-O-(β-D-xylosyl-(1→2)-β-D-galactoside) (EC 2.4.2.50; RXN-13974)
   no enzyme is linked to this step in the database
3. UDP-α-D-glucose + cyanidin 3-O-(β-D-xylosyl-(1→2)-β-D-galactoside) => cyanidin 3-O-(6-O-β-D-glucosyl-2-O-β-D-xylosyl-β-D-galactoside) + UDP + H+ (EC 2.4.1.-; RXN-15321)
   no enzyme is linked to this step in the database
4. cyanidin 3-O-(6-O-β-D-glucosyl-2-O-β-D-xylosyl-β-D-galactoside) + 1-O-coumaroyl-β-D-glucose => cyanidin O-O-[6-O-(6-O-4-hydroxycinnamoyl-β-D-glucosyl)-2-O-β-D-xylosyl-β-D-galactoside] + D-glucopyranose + H+ (EC 2.3.1.213; RXN-13962)
   no enzyme is linked to this step in the database
5. cyanidin 3-O-(6-O-β-D-glucosyl-2-O-β-D-xylosyl-β-D-galactoside) + 1-O-sinapoyl-β-D-glucose => cyanidin O-O-[6-O-(6-O-sinapoyl-β-D-glucosyl)-2-O-β-D-xylosyl-β-D-galactoside] + D-glucopyranose + H+ (EC 2.3.1.213; RXN-15322)
   no enzyme is linked to this step in the database
   follows step 3
6. cyanidin 3-O-(6-O-β-D-glucosyl-2-O-β-D-xylosyl-β-D-galactoside) + 1-O-feruloyl-β-D-glucose => cyanidin O-O-[6-O-(6-O-feruloyl-β-D-glucosyl)-2-O-β-D-xylosyl-β-D-galactoside] + D-glucopyranose + H+ (EC 2.3.1.213; RXN-15323)
   no enzyme is linked to this step in the database
   follows step 3

Genes (1): Glyma.13G094300
